Organism: Oryza sativa ssp. indica
Source: MapMan bin assignment (PLAZA 5.0)

Dehydrogenase (5):
OsR498G0306192500.01, OsR498G0408789100.01, OsR498G0204248100.01, OsR498G0714073200.01, OsR498G0305829400.01

6-phosphogluconolactonase (4):
OsR498G0306211200.01, OsR498G0714722100.01, OsR498G0816571500.01, OsR498G0917839400.01

6-phosphogluconate dehydrogenase (2):
OsR498G0611496300.01, OsR498G1120152900.01

MapMan bin: Carbohydrate metabolism > oxidative pentose phosphate pathway > oxidative phase
Identifier: 3.9.1
Parent bin: Carbohydrate metabolism > oxidative pentose phosphate pathway
Child terms with annotated genes: Carbohydrate metabolism > oxidative pentose phosphate pathway > oxidative phase > glucose-6-phosphate dehydrogenase (5); Carbohydrate metabolism > oxidative pentose phosphate pathway > oxidative phase > 6-phosphogluconolactonase (4); Carbohydrate metabolism > oxidative pentose phosphate pathway > oxidative phase > 6-phosphogluconate dehydrogenase (2)
